A KEGG organism pathway
Organism: Hydrogenophaga pseudoflava (Prokaryotes > Bacteria > Betaproteobacteria > Hydrogenophaga)
Projected from a reference pathway through KEGG orthologs, so not all of it need apply to this organism.

[Reaction sequence 1]
(1) Benzene => Phenol. Benzene + Oxygen + NADH + H+ <=> Phenol + NAD+ + H2O (R10042, EC 1.14.13.244). Catalysed by phenol/toluene 2-monooxygenase (NADH) P3/A3: tmoA2 (HPF_01915); phenol/toluene 2-monooxygenase (NADH) P1/A1: mphL (HPF_01925); phenol/toluene 2-monooxygenase (NADH) P2/A2: dmpM (HPF_01920); phenol/toluene 2-monooxygenase (NADH) P4/A4: tbuD (HPF_01910); phenol/toluene 2-monooxygenase (NADH) P5/A5: dmpP (HPF_01905); phenol/toluene 2-monooxygenase (NADH) P0/A0: HPF_01930.
(2) Phenol => Catechol. Phenol + Oxygen + NADH + H+ <=> Catechol + NAD+ + H2O (R10043, EC 1.14.13.244). Catalysed by phenol/toluene 2-monooxygenase (NADH) P3/A3: tmoA2; phenol/toluene 2-monooxygenase (NADH) P1/A1: mphL; phenol/toluene 2-monooxygenase (NADH) P2/A2: dmpM; phenol/toluene 2-monooxygenase (NADH) P4/A4: tbuD; phenol/toluene 2-monooxygenase (NADH) P5/A5: dmpP; phenol/toluene 2-monooxygenase (NADH) P0/A0: HPF_01930.

[Further reactions]
- 1,3,4,6-Tetrachloro-1,4-cyclohexadiene => 2,4,5-Trichloro-2,5-cyclohexadiene-1-ol. 1,3,4,6-Tetrachloro-1,4-cyclohexadiene + H2O <=> 2,4,5-Trichloro-2,5-cyclohexadiene-1-ol + Hydrochloric acid (R05369, EC 3.8.1.5). Catalysed by haloalkane dehalogenase: dhlA (HPF_11235).
- 2,4,5-Trichloro-2,5-cyclohexadiene-1-ol => 2,5-Dichloro-2,5-cyclohexadiene-1,4-diol. 2,4,5-Trichloro-2,5-cyclohexadiene-1-ol + H2O <=> 2,5-Dichloro-2,5-cyclohexadiene-1,4-diol + Hydrochloric acid (R05370, EC 3.8.1.5). Catalysed by haloalkane dehalogenase: dhlA.
- 2,5-Dichloro-carboxymethylenebut-2-en-4-olide => 2,5-Dichloro-4-oxohex-2-enedioate. 2,5-Dichloro-carboxymethylenebut-2-en-4-olide + H2O <=> 2,5-Dichloro-4-oxohex-2-enedioate (R06835, EC 3.1.1.45). Catalysed by carboxymethylenebutenolidase: clcD3 (HPF_09350).
- Chloroacetic acid => Glycolate. Chloroacetic acid + H2O <=> Glycolate + Hydrochloric acid (R05287, EC 3.8.1.2). Catalysed by 2-haloacid dehalogenase: hdl_IVa (HPF_06445), HPF_21790.
- cis-2-Chloro-4-carboxymethylenebut-2-en-1,4-olide => 2-Chloromaleylacetate. cis-2-Chloro-4-carboxymethylenebut-2-en-1,4-olide + H2O <=> 2-Chloromaleylacetate (R05511, EC 3.1.1.45). Catalysed by carboxymethylenebutenolidase: clcD3.
- trans-4-Carboxymethylenebut-2-en-4-olide => 2-Maleylacetate. trans-4-Carboxymethylenebut-2-en-4-olide + H2O <=> 2-Maleylacetate (R06838, EC 3.1.1.45). Catalysed by carboxymethylenebutenolidase: clcD3.
- cis-4-Carboxymethylenebut-2-en-4-olide => 2-Maleylacetate. cis-4-Carboxymethylenebut-2-en-4-olide + H2O <=> 2-Maleylacetate (R03893, EC 3.1.1.45). Catalysed by carboxymethylenebutenolidase: clcD3.
- Protoanemonin => cis-Acetylacrylate. Protoanemonin + H2O <=> cis-Acetylacrylate (R05510, EC 3.1.1.45). Catalysed by carboxymethylenebutenolidase: clcD3.
- 4-Chlorocatechol => 5-Chloro-2-hydroxymuconic semialdehyde. 4-Chlorocatechol + Oxygen <=> 5-Chloro-2-hydroxymuconic semialdehyde (R05406, EC 1.13.11.2). Catalysed by catechol 2,3-dioxygenase: xylE (HPF_01890).
- beta-1,2,3,4,5,6-Hexachlorocyclohexane => beta-2,3,4,5,6-Pentachlorocyclohexanol. beta-1,2,3,4,5,6-Hexachlorocyclohexane + H2O <=> beta-2,3,4,5,6-Pentachlorocyclohexanol + Hydrochloric acid (R07669, EC 3.8.1.5). Catalysed by haloalkane dehalogenase: dhlA.
- beta-2,3,4,5,6-Pentachlorocyclohexanol => beta-2,3,5,6-Tetrachloro-1,4-cyclohexanediol. beta-2,3,4,5,6-Pentachlorocyclohexanol + H2O <=> beta-2,3,5,6-Tetrachloro-1,4-cyclohexanediol + Hydrochloric acid (R07670, EC 3.8.1.5). Catalysed by haloalkane dehalogenase: dhlA.
- 2,3,5-Trichlorodienelactone => 2,3,5-Trichloromaleylacetate. 2,3,5-Trichlorodienelactone + H2O <=> 2,3,5-Trichloromaleylacetate (R09136, EC 3.1.1.45). Catalysed by carboxymethylenebutenolidase: clcD3.

This pathway is Chlorocyclohexane and chlorobenzene degradation - Hydrogenophaga pseudoflava.
KEGG pathway hpse00361
Class: Metabolism > Xenobiotics biodegradation and metabolism

[Modules complete in this genome]
- Benzene degradation, benzene => catechol (M00548)
